Lipoprotein biosynthesis (diacylglyceryl transfer) in Novosphingobium nitrogenifigens DSM 19370

Class: Protein modification. Proteins placed by automatic annotation (unreviewed entries).

Member: phosphatidylglycerol--prolipoprotein diacylglyceryl transferase (EC 2.5.1.145). Genes: lgt (Y88_2318, F1Z697)
  L-cysteinyl-[prolipoprotein] + a 1,2-diacyl-sn-glycero-3-phospho-(1'-sn-glycerol) = an S-1,2-diacyl-sn-glyceryl-L-cysteinyl-[prolipoprotein] + sn-glycerol 1-phosphate + H(+) [RHEA:56712]
